Glycogen biosynthesis in Streptomyces populi

Class: Glycan biosynthesis. Proteins placed by automatic annotation (unreviewed entries).

Member: glucose-1-phosphate adenylyltransferase (EC 2.7.7.27). Genes: glgC (CW362_02510, A0A2I0SX41)
  alpha-D-glucose 1-phosphate + ATP + H(+) = ADP-alpha-D-glucose + diphosphate [RHEA:12120]
Member: maltokinase (EC 2.7.1.175). Genes: CW362_33095 (A0A2I0SFU6), CW362_27405 (A0A2I0SIQ8)
  D-maltose + ATP = alpha-maltose 1-phosphate + ADP + H(+) [RHEA:31915]
Other members. Genes: glgB (CW362_33090, A0A2I0SFW2), glgB (CW362_27410, A0A2I0SIX8)
